Pathway: Oxidative phosphorylation - Thermococcus pacificus
KEGG pathway tpaf00190
Organism: Thermococcus pacificus (Prokaryotes > Archaea > Methanobacteriota > Thermococcus)
The steps and any description are KEGG's general ones. This genome's genes are matched to them by orthology.
Class: Metabolism > Energy metabolism

Reactions:
  Ubiquinone + NADH + H+ => Ubiquinol + NAD+. Ubiquinone + NADH + H+ + 4 H+ <=> Ubiquinol + NAD+ + 4 H+ (R11945, EC 7.1.1.2). Catalysed by NADH-quinone oxidoreductase subunit B: A3L08_06185; NADH-quinone oxidoreductase subunit C: A3L08_06180.

Modules complete in this genome:
  V/A-type ATPase, prokaryotes (M00159)
